Lipopolysaccharide biosynthesis in Lelliottia amnigena
Subsystem of Lelliottia_amnigena_S20_bc20__testmultiplegenomes_RAST_fbamodel_SEED_model (TheMEMOLab/SalmonMicrobialGenomeAtlas_SMGA), a genome-scale metabolic model of Lelliottia amnigena. It holds 19 reactions and 34 genes.
The model file names no subsystems; reactions are grouped by the subsystem or pathway that their identifiers have in BiGG, VMH, KEGG or MetaCyc, so a group may be only a fragment of its pathway.

1. phosphoenolpyruvate D arabinose 5 phosphate C 1 carboxyvinyltransferase phosphate hydrolysing 2 carboxy 2 oxoethyl forming (rxn02331_c0), EC 2.5.1.55, 4.1.2.16
   H2O + Phosphoenolpyruvate + D-Arabinose5-phosphate -> Phosphate + 3-Deoxy-D-manno-octulosonate8-phosphate  (cytosol_0)
   Genes: Lelliottia_amnigena_S20_bc20__testmultiplegenomes.RAST.CDS.2176

2. 3-Deoxy-D-manno-octulosonate-8-phosphate 8-phosphohydrolase (rxn02404_c0), EC 3.1.3.45
   H2O + 3-Deoxy-D-manno-octulosonate8-phosphate -> Phosphate + KDO  (cytosol_0)
   Genes: Lelliottia_amnigena_S20_bc20__testmultiplegenomes.RAST.CDS.3320

3. CTP:3-deoxy-D-manno-octulosonate cytidylyltransferase (rxn02405_c0), EC 2.7.7.38
   CTP + KDO -> PPi + H+ + CMP-KDO  (cytosol_0)
   Genes: Lelliottia_amnigena_S20_bc20__testmultiplegenomes.RAST.CDS.7599

4. CMP 3 deoxy D manno oct 2 ulosonate KDO lipid IVA 3 deoxy D manno oct 2 ulosonate transferase (rxn03439_c0), EC 2.4.99.13
   CMP-KDO + KDO-lipid IV(A) <-> CMP + H+ + kdo2-lipid iva  (cytosol_0)
   Genes: Lelliottia_amnigena_S20_bc20__testmultiplegenomes.RAST.CDS.4489 or Lelliottia_amnigena_S20_bc20__testmultiplegenomes.RAST.CDS.4488 or Lelliottia_amnigena_S20_bc20__testmultiplegenomes.RAST.CDS.4486 or Lelliottia_amnigena_S20_bc20__testmultiplegenomes.RAST.CDS.4485 or Lelliottia_amnigena_S20_bc20__testmultiplegenomes.RAST.CDS.4487

5. Endotoxin Synthesis (lauroyl transferase) (rxn06865_c0), EC 2.3.1.-, 2.3.1.241
   kdo2-lipid iva + Dodecanoyl-ACP -> Lauroyl-KDO2-lipid IV(A) + ACP  (cytosol_0)
   Genes: Lelliottia_amnigena_S20_bc20__testmultiplegenomes.RAST.CDS.7350 or Lelliottia_amnigena_S20_bc20__testmultiplegenomes.RAST.CDS.7351

6. Endotoxin Synthesis (myristoyl transferase) (rxn06848_c0), EC 2.3.1.-
   Lauroyl-KDO2-lipid IV(A) + Myristoyl-ACP -> kdo2-lipid a + ACP  (cytosol_0)
   Genes: Lelliottia_amnigena_S20_bc20__testmultiplegenomes.RAST.CDS.1980

7. CMP 3 deoxy D manno oct 2 ulosonate lipid IVA 3 deoxy D manno oct 2 ulosonate transferase (rxn03182_c0), EC 2.4.99.12
   CMP-KDO + Lipid IV(A) <-> CMP + H+ + KDO-lipid IV(A)  (cytosol_0)
   Genes: Lelliottia_amnigena_S20_bc20__testmultiplegenomes.RAST.CDS.4487 or Lelliottia_amnigena_S20_bc20__testmultiplegenomes.RAST.CDS.4485 or Lelliottia_amnigena_S20_bc20__testmultiplegenomes.RAST.CDS.4486 or Lelliottia_amnigena_S20_bc20__testmultiplegenomes.RAST.CDS.4488 or Lelliottia_amnigena_S20_bc20__testmultiplegenomes.RAST.CDS.4489

8. D glycero beta D manno heptose 7 phosphate aldose ketose isomerase (rxn03917_c0), EC 5.3.1.28
   Sedoheptulose7-phosphate <-> D-Glycero-D-manno-heptose7-phosphate  (cytosol_0)
   Genes: Lelliottia_amnigena_S20_bc20__testmultiplegenomes.RAST.CDS.422

9. ATP D glycero beta D manno heptose 7 phosphate 1 phosphotransferase (rxn03918_c0), EC 2.7.1.167
   ATP + D-Glycero-D-manno-heptose7-phosphate -> ADP + H+ + D-Glycero-D-manno-heptose1-7-bisphosphate  (cytosol_0)
   Genes: (Lelliottia_amnigena_S20_bc20__testmultiplegenomes.RAST.CDS.3116 or Lelliottia_amnigena_S20_bc20__testmultiplegenomes.RAST.CDS.3114 or Lelliottia_amnigena_S20_bc20__testmultiplegenomes.RAST.CDS.3115) or (Lelliottia_amnigena_S20_bc20__testmultiplegenomes.RAST.CDS.3114 or Lelliottia_amnigena_S20_bc20__testmultiplegenomes.RAST.CDS.3115 or Lelliottia_amnigena_S20_bc20__testmultiplegenomes.RAST.CDS.3116)

10. D glycero beta D manno heptose 1 7 bisphosphate 7 phosphohydrolase (rxn03919_c0), EC 3.1.3.82
   H2O + D-Glycero-D-manno-heptose1-7-bisphosphate -> Phosphate + D-Glycero-D-manno-heptose1-phosphate  (cytosol_0)
   Genes: Lelliottia_amnigena_S20_bc20__testmultiplegenomes.RAST.CDS.454 or Lelliottia_amnigena_S20_bc20__testmultiplegenomes.RAST.CDS.453

11. ATP D glycero beta D manno heptose 1 phosphate adenylyltransferase (rxn03916_c0), EC 2.7.7.70
   ATP + D-Glycero-D-manno-heptose1-phosphate -> PPi + ADP-D-glycero-D-manno-heptose  (cytosol_0)
   Genes: (Lelliottia_amnigena_S20_bc20__testmultiplegenomes.RAST.CDS.3115 or Lelliottia_amnigena_S20_bc20__testmultiplegenomes.RAST.CDS.3114 or Lelliottia_amnigena_S20_bc20__testmultiplegenomes.RAST.CDS.3116) or (Lelliottia_amnigena_S20_bc20__testmultiplegenomes.RAST.CDS.3116 or Lelliottia_amnigena_S20_bc20__testmultiplegenomes.RAST.CDS.3115 or Lelliottia_amnigena_S20_bc20__testmultiplegenomes.RAST.CDS.3114)

12. ADP-D-glycero-D-manno-heptose 6-epimerase (rxn03511_c0), EC 5.1.3.20
   ADP-D-glycero-D-manno-heptose <-> ADP-L-glycero-D-manno-heptose  (cytosol_0)
   Genes: Lelliottia_amnigena_S20_bc20__testmultiplegenomes.RAST.CDS.4521 or Lelliottia_amnigena_S20_bc20__testmultiplegenomes.RAST.CDS.4522 or Lelliottia_amnigena_S20_bc20__testmultiplegenomes.RAST.CDS.4523

13. 3 Hydroxytetradecanoly acyl carrier protein UDP N acetyl glucosamine 3 O 3 hydroxytetradecanoyltransferase (rxn06729_c0), EC 2.3.1.129
   UDP-N-acetylglucosamine + H+ + HMA -> UDP-3-O-(beta-hydroxymyristoyl)-N-acetylglucosamine + ACP  (cytosol_0)
   Genes: (Lelliottia_amnigena_S20_bc20__testmultiplegenomes.RAST.CDS.506 or Lelliottia_amnigena_S20_bc20__testmultiplegenomes.RAST.CDS.507 or Lelliottia_amnigena_S20_bc20__testmultiplegenomes.RAST.CDS.508) or Lelliottia_amnigena_S20_bc20__testmultiplegenomes.RAST.CDS.7260

14. UDP 3 O 3R 3 hydroxymyristoyl N acetylglucosamine amidohydrolase (rxn03146_c0), EC 3.5.1.108
   H2O + UDP-3-O-(beta-hydroxymyristoyl)-N-acetylglucosamine <-> Acetate + UDP-3-O-(beta-hydroxymyristoyl)-D-glucosamine  (cytosol_0)
   Genes: Lelliottia_amnigena_S20_bc20__testmultiplegenomes.RAST.CDS.5153

15. 3R 3 hydroxymyristoyl acyl carrier protein UDP 3 O 3R 3 hydroxymyristoyl alpha D glucosamine N acetyltransferase (rxn06723_c0), EC 2.3.1.191
   UDP-3-O-(beta-hydroxymyristoyl)-D-glucosamine + HMA -> UDP-2,3-bis(3-hydroxytetradecanoyl)glucosamine + ACP  (cytosol_0)
   Genes: Lelliottia_amnigena_S20_bc20__testmultiplegenomes.RAST.CDS.511 or Lelliottia_amnigena_S20_bc20__testmultiplegenomes.RAST.CDS.512

16. UDP 2 3 bis3 hydroxytetradecanoylglucosamine 2 3 bis 3 hydroxytetradecanoyl alpha D glucosaminyl 1 phosphate 2 3 bis3 hydroxytetradecanoyl glucosaminyltransferase (rxn03159_c0), EC 2.4.1.182
   UDP-2,3-bis(3-hydroxytetradecanoyl)glucosamine + Lipid X <-> UDP + Lipid A disaccharide  (cytosol_0)
   Genes: Lelliottia_amnigena_S20_bc20__testmultiplegenomes.RAST.CDS.505 or Lelliottia_amnigena_S20_bc20__testmultiplegenomes.RAST.CDS.502 or Lelliottia_amnigena_S20_bc20__testmultiplegenomes.RAST.CDS.503 or Lelliottia_amnigena_S20_bc20__testmultiplegenomes.RAST.CDS.504

17. ATP 2 3 2 3 tetrakis3 hydroxytetradecanoyl D glucosaminyl beta D 1 6 glucosaminyl alpha phosphate 4 O phosphotransferase (rxn03181_c0), EC 2.7.1.130
   ATP + Lipid A disaccharide -> ADP + H+ + Lipid IV(A)  (cytosol_0)
   Genes: Lelliottia_amnigena_S20_bc20__testmultiplegenomes.RAST.CDS.7604

18. UDP 2 3 bis3R 3 hydroxymyristoyl alpha D glucosamine 2 3 bis3R 3 hydroxymyristoyl beta D glucosaminyl 1 phosphate phosphohydrolase (rxn03130_c0), EC 3.6.1.54
   H2O + UDP-2,3-bis(3-hydroxytetradecanoyl)glucosamine -> 2 H+ + UMP + Lipid X  (cytosol_0)
   Genes: Lelliottia_amnigena_S20_bc20__testmultiplegenomes.RAST.CDS.36 or Lelliottia_amnigena_S20_bc20__testmultiplegenomes.RAST.CDS.35

19. D-glycero-alpha-D-manno-heptose 7-phosphate aldose-ketose-isomerase (rxn16611_c0), EC 5.3.1.28
   Sedoheptulose7-phosphate <-> (5R)-5-[(1R)-1-hydroxy-2-(phosphonatooxy)ethyl]-alpha-D-lyxopyranose  (cytosol_0)
   Genes: Lelliottia_amnigena_S20_bc20__testmultiplegenomes.RAST.CDS.422

Genes: Lelliottia_amnigena_S20_bc20__testmultiplegenomes.RAST.CDS.7604, Lelliottia_amnigena_S20_bc20__testmultiplegenomes.RAST.CDS.2176, Lelliottia_amnigena_S20_bc20__testmultiplegenomes.RAST.CDS.3116, Lelliottia_amnigena_S20_bc20__testmultiplegenomes.RAST.CDS.3114, Lelliottia_amnigena_S20_bc20__testmultiplegenomes.RAST.CDS.3115, Lelliottia_amnigena_S20_bc20__testmultiplegenomes.RAST.CDS.3320, Lelliottia_amnigena_S20_bc20__testmultiplegenomes.RAST.CDS.454, Lelliottia_amnigena_S20_bc20__testmultiplegenomes.RAST.CDS.453, Lelliottia_amnigena_S20_bc20__testmultiplegenomes.RAST.CDS.505, Lelliottia_amnigena_S20_bc20__testmultiplegenomes.RAST.CDS.502, Lelliottia_amnigena_S20_bc20__testmultiplegenomes.RAST.CDS.503, Lelliottia_amnigena_S20_bc20__testmultiplegenomes.RAST.CDS.504, Lelliottia_amnigena_S20_bc20__testmultiplegenomes.RAST.CDS.1980, Lelliottia_amnigena_S20_bc20__testmultiplegenomes.RAST.CDS.511, Lelliottia_amnigena_S20_bc20__testmultiplegenomes.RAST.CDS.512, Lelliottia_amnigena_S20_bc20__testmultiplegenomes.RAST.CDS.422, Lelliottia_amnigena_S20_bc20__testmultiplegenomes.RAST.CDS.5153, Lelliottia_amnigena_S20_bc20__testmultiplegenomes.RAST.CDS.7599, Lelliottia_amnigena_S20_bc20__testmultiplegenomes.RAST.CDS.7350, Lelliottia_amnigena_S20_bc20__testmultiplegenomes.RAST.CDS.7351, Lelliottia_amnigena_S20_bc20__testmultiplegenomes.RAST.CDS.4489, Lelliottia_amnigena_S20_bc20__testmultiplegenomes.RAST.CDS.4488, Lelliottia_amnigena_S20_bc20__testmultiplegenomes.RAST.CDS.4486, Lelliottia_amnigena_S20_bc20__testmultiplegenomes.RAST.CDS.4485, Lelliottia_amnigena_S20_bc20__testmultiplegenomes.RAST.CDS.4487, Lelliottia_amnigena_S20_bc20__testmultiplegenomes.RAST.CDS.506, Lelliottia_amnigena_S20_bc20__testmultiplegenomes.RAST.CDS.507, Lelliottia_amnigena_S20_bc20__testmultiplegenomes.RAST.CDS.508, Lelliottia_amnigena_S20_bc20__testmultiplegenomes.RAST.CDS.7260, Lelliottia_amnigena_S20_bc20__testmultiplegenomes.RAST.CDS.36, Lelliottia_amnigena_S20_bc20__testmultiplegenomes.RAST.CDS.35, Lelliottia_amnigena_S20_bc20__testmultiplegenomes.RAST.CDS.4521, Lelliottia_amnigena_S20_bc20__testmultiplegenomes.RAST.CDS.4522, Lelliottia_amnigena_S20_bc20__testmultiplegenomes.RAST.CDS.4523